Organism: Vaccinium macrocarpon
Source: MapMan bin assignment (PLAZA 5.0)

Genes assigned to this bin (1):
- vmacro03819

MapMan bin: Cell cycle organisation > mitosis and meiosis > metaphase to anaphase transition > Anaphase-Promoting Complex/Cyclosome (APC/C)-dependent ubiquitination > APC/C E3 ubiquitin protein ligase complex > platform subcomplex > component APC4
Identifier: 13.3.3.1.1.1.2
Parent bin: Cell cycle organisation > mitosis and meiosis > metaphase to anaphase transition > Anaphase-Promoting Complex/Cyclosome (APC/C)-dependent ubiquitination > APC/C E3 ubiquitin protein ligase complex > platform subcomplex
